Organism: Glycine max
Source: MapMan bin assignment (PLAZA 5.0)

Genes assigned to this bin (2):
- LOC100305746 (putative photosystem I subunit O)
- LOC100809697 (photosystem I subunit O)

MapMan bin: Photosynthesis > photophosphorylation > photosystem I > PS-I complex > component PsaO
Identifier: 1.1.4.2.15
Parent bin: Photosynthesis > photophosphorylation > photosystem I > PS-I complex
